Pathway: Bacterial secretion system - Mannheimia succiniciproducens
KEGG pathway msu03070
Organism: Mannheimia succiniciproducens (Prokaryotes > Bacteria > other Gammaproteobacteria > Basfia)
Genes are placed on KEGG's reference pathway by orthology. The organism may not use every step.
Class: Environmental Information Processing > Membrane transport

[Genes]
* secD (MS1563): SecD protein [K03072]
* secF (MS1564): SecF protein [K03074]
* secE (MS0204): SecE protein [K03073]
* secG (MS0729): SecG protein [K03075]
* secY (MS2028): SecY protein [K03076]
* yajC (MS1562): YajC protein [K03210]
* yidC (MS0481): YidC protein [K03217]
* secA (MS0327): SecA protein [K03070; EC 7.4.2.8]
* ftsY (MS0140): FtsY protein [K03110]
* secB (MS2214): SecB protein [K03071]
* ffh (MS0519): Ffh protein [K03106; EC 3.6.5.4]
* tatA (MS0500): TatA protein [K03116]
* tatA (MS0501): TatA protein [K03117]
* tatC (MS0502): TatC protein [K03118]
